Protein neddylation in Amblyomma aureolatum

Class: Protein modification. Proteins placed by automatic annotation (unreviewed entries).

Other members. Genes: A0A1E1X2X7, A0A1E1XGC0
